L-valine biosynthesis in Fusarium pseudoanthophilum

Class: Amino-acid biosynthesis. Proteins placed by automatic annotation (unreviewed entries).

Sub-pathway: L-valine from pyruvate
Step 1 of 4: acetolactate synthase (EC 2.2.1.6). Genes: FPANT_13920 (A0A8H5KBD2)
  2 pyruvate + H(+) = (2S)-2-acetolactate + CO2 [RHEA:25249]
Step 2 of 4: ketol-acid reductoisomerase (NADP(+)) (EC 1.1.1.86); ketol-acid reductoisomerase [NAD(P)(+)] (EC 1.1.1.383). Genes: FPANT_12088 (A0A8H5KIE2)
  (2R)-2,3-dihydroxy-3-methylbutanoate + NADP(+) = (2S)-2-acetolactate + NADPH + H(+) [RHEA:22068]
  (2R,3R)-2,3-dihydroxy-3-methylpentanoate + NADP(+) = (S)-2-ethyl-2-hydroxy-3-oxobutanoate + NADPH + H(+) [RHEA:13493]
Step 3 of 4: dihydroxy-acid dehydratase (EC 4.2.1.9). Genes: FPANT_9152 (A0A8H5NZ26), FPANT_5599 (A0A8H5UM84)
  (2R,3R)-2,3-dihydroxy-3-methylpentanoate = (S)-3-methyl-2-oxopentanoate + H2O [RHEA:27694]
  (2R)-2,3-dihydroxy-3-methylbutanoate = 3-methyl-2-oxobutanoate + H2O [RHEA:24809]

Not placed at a step:
Other members. Genes: FPANT_13264 (A0A8H5KFA6)
